A KEGG organism pathway
Organism: Roseobacter ponti (Prokaryotes > Bacteria > Alphaproteobacteria > Roseobacter)
Genes are placed on KEGG's reference pathway by orthology. The organism may not use every step.

Reactions
* Succinate + Quinone => Fumarate + Hydroquinone. Quinone + Succinate <=> Hydroquinone + Fumarate (R02164, EC 1.3.5.1). Catalysed by succinate dehydrogenase flavoprotein subunit: G3256_15315; succinate dehydrogenase iron-sulfur subunit: G3256_15295; succinate dehydrogenase cytochrome b subunit: sdhC (G3256_15325); succinate dehydrogenase membrane anchor subunit: sdhD (G3256_15320); succinate dehydrogenase flavoprotein subunit: G3256_11705; succinate dehydrogenase iron-sulfur subunit: G3256_11720; succinate dehydrogenase subunit C: G3256_11715; succinate dehydrogenase subunit D: sdhC (G3256_11710).
* Ubiquinone + NADH + H+ => Ubiquinol + NAD+. Ubiquinone + NADH + H+ + 4 H+ <=> Ubiquinol + NAD+ + 4 H+ (R11945, EC 7.1.1.2). Catalysed by NADH-quinone oxidoreductase subunit A: G3256_06575; NADH-quinone oxidoreductase subunit B: G3256_06580; NADH-quinone oxidoreductase subunit C: G3256_06590; NADH-quinone oxidoreductase subunit D: G3256_06600; NADH-quinone oxidoreductase subunit E: nuoE (G3256_06610); NADH-quinone oxidoreductase subunit F: nuoF (G3256_06625); NADH-quinone oxidoreductase subunit G: G3256_06650; NADH-quinone oxidoreductase subunit H: nuoH (G3256_06660); NADH-quinone oxidoreductase subunit I: nuoI (G3256_06665); NADH-quinone oxidoreductase subunit J: G3256_06675; NADH-quinone oxidoreductase subunit K: nuoK (G3256_06680); NADH-quinone oxidoreductase subunit L: nuoL (G3256_06685); NADH-quinone oxidoreductase subunit M: G3256_06690; NADH-quinone oxidoreductase subunit N: nuoN (G3256_06695).

Other genes on the map
* petA (G3256_17870): ubiquinol-cytochrome c reductase iron-sulfur subunit [K00411; EC 7.1.1.8]
* G3256_17865: cytochrome b [K00412]
* G3256_17860: cytochrome c1 [K00413]
* G3256_05050: protoheme IX farnesyltransferase [K02257; EC 2.5.1.141]
* G3256_05065: cytochrome c oxidase subunit 3 [K02276; EC 7.1.1.9]
* ctaD (G3256_12910): cytochrome c oxidase subunit I [K02274; EC 7.1.1.9]
* coxB (G3256_05045): cytochrome c oxidase subunit II [K02275; EC 7.1.1.9]
* G3256_05060: cytochrome c oxidase assembly protein [K02258]
* G3256_09010: heme A synthase [K02259; EC 1.17.99.9]
* ccoN (G3256_16725): cytochrome-c oxidase, cbb3-type subunit I [K00404; EC 7.1.1.9]
* ccoO (G3256_16720): cytochrome-c oxidase, cbb3-type subunit II [K00405]
* G3256_16715: cbb3-type cytochrome c oxidase subunit 3 [K00407]
* ccoP (G3256_16710): cytochrome-c oxidase, cbb3-type subunit III [K00406]
* G3256_07575: c-type cytochrome [K08738]
* G3256_16765: cytochrome c family protein [K08738]
* G3256_19050: cytochrome C [K08738]
* G3256_14280: F0F1 ATP synthase subunit alpha [K02111; EC 7.1.2.2, 7.2.2.1]
* atpD (G3256_14270): F0F1 ATP synthase subunit beta [K02112; EC 7.1.2.2, 7.2.2.1]
* G3256_14275: F0F1 ATP synthase subunit gamma [K02115]
* G3256_14285: F0F1 ATP synthase subunit delta [K02113]
* G3256_14265: F0F1 ATP synthase subunit epsilon [K02114]
* G3256_16415: F0F1 ATP synthase subunit A [K02108]
* G3256_16400: F0F1 ATP synthase subunit B [K02109]
* G3256_16405: F0F1 ATP synthase subunit B' [K02109]
* G3256_16410: F0F1 ATP synthase subunit C [K02110]
* G3256_14195: manganese-dependent inorganic pyrophosphatase [K15986; EC 3.6.1.1]
* G3256_04585: RNA degradosome polyphosphate kinase [K00937; EC 2.7.4.1]
* ppk2 (G3256_09270): polyphosphate kinase 2 [K22468; EC 2.7.4.34]
* ppk2 (G3256_09865): polyphosphate kinase 2 [K22468; EC 2.7.4.34]

The pathway described above: Oxidative phosphorylation - Roseobacter ponti
KEGG pathway rpon00190
Class: Metabolism > Energy metabolism

Modules complete in this genome
* Fumarate reductase, prokaryotes (M00150)
* Cytochrome c oxidase, cbb3-type (M00156)
* NADH:quinone oxidoreductase, prokaryotes (M00144)
* Succinate dehydrogenase, prokaryotes (M00149)
* Cytochrome bc1 complex respiratory unit (M00151)
* Cytochrome c oxidase, prokaryotes (M00155)
* F-type ATPase, prokaryotes and chloroplasts (M00157)
